Pyridoxal 5'-phosphate biosynthesis in Zhihengliuella halotolerans

Class: Cofactor biosynthesis. Proteins placed by automatic annotation (unreviewed entries).

Member: pyridoxal 5'-phosphate synthase (glutamine hydrolyzing) (EC 4.3.3.6). Genes: pdxS (EV380_1069, A0A4Q8ABL1)
  aldehydo-D-ribose 5-phosphate + D-glyceraldehyde 3-phosphate + L-glutamine = pyridoxal 5'-phosphate + L-glutamate + phosphate + 3 H2O + H(+) [RHEA:31507]
Member: pyridoxal 5'-phosphate synthase (glutamine hydrolyzing) (EC 4.3.3.6); glutaminase (EC 3.5.1.2). Genes: pdxT (EV380_1066, A0A4Q8ACY0)
  aldehydo-D-ribose 5-phosphate + D-glyceraldehyde 3-phosphate + L-glutamine = pyridoxal 5'-phosphate + L-glutamate + phosphate + 3 H2O + H(+) [RHEA:31507]
  L-glutamine + H2O = L-glutamate + NH4(+) [RHEA:15889]
